L-cysteine biosynthesis in Duganella phyllosphaerae

Class: Amino-acid biosynthesis. Proteins placed by automatic annotation (unreviewed entries).

Sub-pathway: L-cysteine from L-serine
Step 2 of 2: cysteine synthase (EC 2.5.1.47). Genes: cysM (DUPY_31960, A0A1E7WI16)
  O-acetyl-L-serine + hydrogen sulfide = L-cysteine + acetate [RHEA:14829]
